1858794.9 (emmamglass/ProbioticsAndWomensHealth): Biosynthesis of 12-, 14- and 16-membered macrolides
Organism: Mycobacterium talmoniae
10 reactions and 8 genes.
The model file names no subsystems; reactions are grouped by the subsystem or pathway that their identifiers have in BiGG, VMH, KEGG or MetaCyc, so a group may be only a fragment of its pathway.
Identifiers like sen:SACE_0728 are KEGG genes, often of other species, which seem to stand in for this genome's matching genes.

1. S-Adenosyl-L-Methionine:Erythromycin-C 3''-O-Methyltransferase (rxn03809_c), EC 2.1.1.254
   Abomacetin + S-Adenosyl-homocysteine + H+ <=> Erythromycin C + S-Adenosyl-L-methionine  (cytosol)
   Genes: sen:SACE_0728 or aer:AERYTH_15890

2. S-Adenosyl-L-Methionine:Erythromycin-D 3''-O-Methyltransferase (rxn03821_c), EC 2.1.1.254
   Erythromycin B + S-Adenosyl-homocysteine + H+ <=> Erythromycin D + S-Adenosyl-L-methionine  (cytosol)
   Genes: sen:SACE_0728 or aer:AERYTH_15890

3. Propanoyl-Coa:(2S)-Methylmalonyl-Coa Malonyltransferase (Cyclizing) (rxn14196_c), EC 2.3.1.94
   6 Methylmalonyl-CoA + 6 NADPH + 12 H+ + Propionyl-CoA => 6-Deoxyerythronolide B + H2O + 6 NADP + 7 CoA + 6 CO2  (cytosol)
   Genes: sen:SACE_0724

4. R06458 (rxn15619_c)
   5 NADPH + 11 H+ + Malonyl-CoA + 5 L-methylmalonyl-CoA => 10-Deoxymethynolide + 2 H2O + 5 NADP + 6 CoA + 6 CO2  (cytosol)
   Genes: ag:AAC69331 or ag:AAC69330

5. R06459 (rxn15621_c)
   5 NADPH + 12 H+ + Malonyl-CoA + 6 L-methylmalonyl-CoA => Narbonolide + 2 H2O + 5 NADP + 7 CoA + 7 CO2  (cytosol)
   Genes: ag:AAC69331 or ag:AAC69330

6. R06449 (rxn15616_c)
   5-O-beta-D-Mycaminosyltylactone + 3 NADPH + 3 O2 + 3 H+ => 4 H2O + 3 NADP + 5-O-beta-D-Mycaminosyltylonolide  (cytosol)
   Genes: ag:AAA21341

7. rxn04312 (rxn04312_c), EC 2.4.1.317
   dTDP-6-deoxy-D-allose + 5-O-beta-D-Mycaminosyltylonolide <=> Demethyllactenocin + dTDP  (cytosol)
   Genes: ag:CAA06512

8. rxn04323 (rxn04323_c), EC 1.14.13.185
   YC-17 + NADPH + O2 + H+ => Neomethymycin + H2O + NADP  (cytosol)
   Genes: ag:AAC68886

9. rxn04324 (rxn04324_c)
   NADPH + O2 + H+ + YC-17 => Methymycin + H2O + NADP  (cytosol)
   Genes: ag:AAC68886

10. rxn04325 (rxn04325_c)
   Narbomycin + NADPH + O2 + H+ => Pikromycin + H2O + NADP  (cytosol)
   Genes: ag:AAC68886

Genes: sen:SACE_0728, aer:AERYTH_15890, sen:SACE_0724, ag:CAA06512, ag:AAC69331, ag:AAC69330, ag:AAA21341, ag:AAC68886